Cellular respiration > oxidative phosphorylation > cytochrome c > CCM cytochrome c maturation system (system I) > CcmABC complex > ATP-binding component CcmA
Chenopodium quinoa, MapMan bin assignment (MapMan store resource 546)

Identifier: 2.4.4.2.1.1
Parent bin: Cellular respiration > oxidative phosphorylation > cytochrome c > CCM cytochrome c maturation system (system I) > CcmABC complex

Genes assigned to this bin (1):
- aur62035264-ra
